Protein biosynthesis > ribosome biogenesis > large ribosomal subunit (LSU) > LSU processome > pre-60S ribosomal subunit nuclear assembly > regulatory GTPase (NUG2)
Lolium perenne, MapMan bin assignment (PLAZA 5.0)

Identifier: 17.1.2.2.1.15
Parent bin: Protein biosynthesis > ribosome biogenesis > large ribosomal subunit (LSU) > LSU processome > pre-60S ribosomal subunit nuclear assembly

Genes assigned to this bin (2):
- V3.Lp_chr4_0G20518
- V3.Lp_chr4_0G20526
